FMN biosynthesis in Spermophilus dauricus

Class: Cofactor biosynthesis. Proteins placed by automatic annotation (unreviewed entries).

Sub-pathway: FMN from riboflavin (ATP route)
Step 1 of 1: riboflavin kinase (EC 2.7.1.26). Genes: ENSSDAG00000019167.1 (A0A8C9Q6N1)
  riboflavin + ATP = FMN + ADP + H(+) [RHEA:14357]
